Zeatin biosynthesis in Cyanothece sp. (strain PCC 7424)
Subsystem of Path2Models BMID000000141114, a genome-scale metabolic model of Cyanothece sp. (strain PCC 7424). It holds 1 reaction and 1 gene.
The model assigns no subsystems; reactions are grouped by the KEGG pathway of their KEGG reaction, so a group may be only a fragment of its pathway. Arrows are two-way because the pipeline did not curate directions.

- Dimethylallyl diphosphate + polynucleotide <-> diphosphate(3-) + tRNA containing 6-isopentenyladenosine in the intracellular. delta2-isopentenyl-diphosphate:tRNA isopentenyltransferase (EC 2.5.1.75, 2.5.1.8), encoded by PCC7424_1895.